# Vulvar Vestibulitis

Organism: Mus musculus
Source: Rat Genome Database disease ontology annotations
Evidence codes: ISO sequence orthology

Inflammation of the vulvar vestibular region at the entrance of the VAGINA, generally involving surface mucosa and submucosal vestibular glands. It is characterized by ERYTHEMA and chronic recurrent pain in this area.

Genes annotated directly (2):
- Il1b (interleukin 1 beta): ISO PMID:9015038
- Tnf (tumor necrosis factor): ISO PMID:9015038

Identifier: DOID:9006388
Synonyms: Vulvar Dysesthesia Localized in the Vestibule; Vulvar Vestibulitis Syndrome
Parent terms: is a vulvitis
